One subsystem of EMBL GEMs Pontibacter actiniarum DSM 19842, a genome-scale metabolic model of Pontibacter actiniarum DSM 19842: 90 reactions and 33 genes.
The model file names no subsystems; reactions are grouped by the subsystem or pathway that their identifiers have in BiGG, VMH, KEGG or MetaCyc, so a group may be only a fragment of its pathway.

1. 2-Acyl-sn-glycero-3-phosphoglycerol (n-C18:0) transporter via facilitated diffusion (periplasm)
   2-Acyl-sn-glycero-3-phosphoglycerol (n-C18:0) [periplasm] -> 2-Acyl-sn-glycero-3-phosphoglycerol (n-C18:0) [cytosol]

2. 3,4DHBZ1t LPAREN pp RPAREN
   H+ [periplasm] + 3,4-Dihydroxybenzoate [periplasm] <-> H+ [cytosol] + 3,4-Dihydroxybenzoate [cytosol]
   Genes: WP_025604114.1

3. H+/Isovalerate symport (periplasm)
   H+ [periplasm] + 3-Methylbutanoic acid [periplasm] -> H+ [cytosol] + 3-Methylbutanoic acid [cytosol]
   Genes: WP_025609359.1

4. Na+/Isovalerate symport (periplasm)
   Sodium [periplasm] + 3-Methylbutanoic acid [periplasm] -> Sodium [cytosol] + 3-Methylbutanoic acid [cytosol]
   Genes: WP_025609359.1

5. 4 hydroxyphenylacetate transport in via proton symport periplasm
   H+ [periplasm] + 4-Hydroxyphenylacetate [periplasm] -> H+ [cytosol] + 4-Hydroxyphenylacetate [cytosol]

6. Acetate reversible transport via proton symport (periplasm)
   Acetate [periplasm] + H+ [periplasm] <-> Acetate [cytosol] + H+ [cytosol]
   Genes: WP_025609359.1

7. Na+/Acetate symport (periplasm)
   Acetate [periplasm] + Sodium [periplasm] <-> Acetate [cytosol] + Sodium [cytosol]
   Genes: WP_025609359.1

8. Adenine transport via proton symport (reversible) (periplasm)
   Adenine [periplasm] + H+ [periplasm] <-> Adenine [cytosol] + H+ [cytosol]
   Genes: WP_025606366.1

9. D-alanyl-D-alanine (DalaDala) transport via ABC system (periplasm)
   ATP [cytosol] + H2O [cytosol] + D-Alanyl-D-alanine [periplasm] -> ADP [cytosol] + D-Alanyl-D-alanine [cytosol] + H+ [cytosol] + Phosphate [cytosol]

10. Arsenite transporter via sodium antiport (periplasm)
   Arsenite [cytosol] + Sodium [periplasm] -> Sodium [cytosol] + Arsenite [periplasm]
   Genes: WP_025605929.1

11. L-aspartate transport in via proton symport (periplasm)
   L-Aspartate [periplasm] + H+ [periplasm] -> L-Aspartate [cytosol] + H+ [cytosol]
   Genes: WP_025603969.1

12. Butyrate transport via proton symport, reversible (periplasm)
   Butyrate (n-C4:0) [periplasm] + H+ [periplasm] <-> Butyrate (n-C4:0) [cytosol] + H+ [cytosol]
   Genes: WP_025609359.1

13. Butyrate transport via sodium symport (periplasm)
   Butyrate (n-C4:0) [periplasm] + Sodium [periplasm] -> Butyrate (n-C4:0) [cytosol] + Sodium [cytosol]
   Genes: WP_025609359.1

14. Choline transport via proton symport (periplasm)
   Choline [periplasm] + H+ [periplasm] -> Choline [cytosol] + H+ [cytosol]
   Genes: WP_025604815.1

15. CO2 transporter via diffusion (periplasm)
   CO2 [periplasm] <-> CO2 [cytosol]
   Genes: none (spontaneous)

16. Copper transport via ABC system (periplasm), EC 3.6.3.4
   ATP [cytosol] + H2O [cytosol] + Cu2+ [periplasm] -> ADP [cytosol] + Cu2+ [cytosol] + H+ [cytosol] + Phosphate [cytosol]
   Genes: WP_025603955.1

17. L-cysteine export via facilitated transport
   L-Cysteine [cytosol] -> L-Cysteine [periplasm]
   Genes: WP_084196285.1

18. D-alanine transport in via proton symport (periplasm)
   D-Alanine [periplasm] + H+ [periplasm] -> D-Alanine [cytosol] + H+ [cytosol]

19. D-arabinose transport via proton antiport (periplasm)
   H+ [periplasm] + D Arabinose [cytosol] -> H+ [cytosol] + D Arabinose [periplasm]
   Genes: WP_025608021.1

20. Ethanol reversible transport via diffusion (periplasm)
   Ethanol [periplasm] <-> Ethanol [cytosol]
   Genes: none (spontaneous)

21. Fatty-acid--CoA ligase (isobutanoate transport via vectoral Co-A coupling)
   ATP [cytosol] + CoA [cytosol] + H+ [periplasm] + Isobutyrate [periplasm] -> AMP [cytosol] + H+ [cytosol] + Diphosphate [cytosol] + Isobutyryl-CoA [cytosol]

22. Iron (III) transport via ABC system (GTP) (periplasm)
   GTP [cytosol] + H2O [cytosol] + Fe3+ [periplasm] -> Fe3+ [cytosol] + GDP [cytosol] + H+ [cytosol] + Phosphate [cytosol]
   Genes: WP_025608237.1

23. Sn-glycerol-3-phosphoethanolamine transport via ABC system (periplasm)
   ATP [cytosol] + H2O [cytosol] + Sn-Glycero-3-phosphoethanolamine [periplasm] -> ADP [cytosol] + Sn-Glycero-3-phosphoethanolamine [cytosol] + H+ [cytosol] + Phosphate [cytosol]

24. D-galacturonate transport via proton symport, reversible (periplasm)
   D-Galacturonate [periplasm] + H+ [periplasm] <-> D-Galacturonate [cytosol] + H+ [cytosol]
   Genes: WP_025608013.1

25. D-gluconate transport via proton symport, reversible (periplasm)
   D-Gluconate [periplasm] + H+ [periplasm] <-> D-Gluconate [cytosol] + H+ [cytosol]

26. D-glucuronate transport via proton symport, reversible (periplasm)
   D-Glucuronate [periplasm] + H+ [periplasm] <-> D-Glucuronate [cytosol] + H+ [cytosol]
   Genes: WP_025608013.1

27. L-glutamate transport via proton symport, reversible (periplasm)
   L-Glutamate [periplasm] + H+ [periplasm] <-> L-Glutamate [cytosol] + H+ [cytosol]
   Genes: WP_025603969.1

28. Glycerol-3-phosphate : phosphate antiporter (periplasm)
   Phosphate [cytosol] + Glycerol 3-phosphate [periplasm] -> Glycerol 3-phosphate [cytosol] + Phosphate [periplasm]
   Genes: WP_025607249.1

29. Glycerol transport via channel (periplasm)
   Glycerol [cytosol] <-> Glycerol [periplasm]
   Genes: none (spontaneous)

30. Glutathione export via ABC system (cytoplasm to periplasm)
   ATP [cytosol] + Reduced glutathione [cytosol] + H2O [cytosol] -> ADP [cytosol] + H+ [cytosol] + Phosphate [cytosol] + Reduced glutathione [periplasm]
   Genes: WP_025608746.1

31. H2O transport via diffusion (periplasm)
   H2O [periplasm] <-> H2O [cytosol]
   Genes: none (spontaneous)

32. Hydrogen transport diffusion (periplasm)
   H2 [periplasm] <-> H2 [cytosol]
   Genes: none (spontaneous)

33. Hexanoate transport via proton symport, reversible (periplasm)
   H+ [periplasm] + Hexanoate (n-C6:0) [periplasm] <-> H+ [cytosol] + Hexanoate (n-C6:0) [cytosol]

34. Na+/myo-inositol symporter (periplasm)
   Myo-Inositol [periplasm] + Sodium [periplasm] -> Myo-Inositol [cytosol] + Sodium [cytosol]
   Genes: WP_025607286.1

35. KDO(2)-lipid IV A transport via ABC system (periplasm)
   ATP [cytosol] + H2O [cytosol] + KDO(2)-lipid IV(A) [cytosol] -> ADP [cytosol] + H+ [cytosol] + Phosphate [cytosol] + KDO(2)-lipid IV(A) [periplasm]
   Genes: WP_025608168.1 or WP_025608746.1

36. L-alanyl-D-glutamate transport in via proton symport (periplasm)
   L-alanine-D-glutamate [periplasm] + H+ [periplasm] -> L-alanine-D-glutamate [cytosol] + H+ [cytosol]
   Genes: WP_025605218.1

37. Methanol reversible transport via diffusion (periplasm)
   Methanol [periplasm] <-> Methanol [cytosol]
   Genes: none (spontaneous)

38. NMN permease (periplasm)
   NMN [periplasm] -> NMN [cytosol]
   Genes: WP_084196295.1

39. Oxalate:Formate antiporter (periplasm)
   Formate [cytosol] + Oxalate [periplasm] <-> Oxalate [cytosol] + Formate [periplasm]

40. Phosphatidate transport via ABC system (n-C12:0, periplasm)
   ATP [cytosol] + H2O [cytosol] + 1,2-didodecanoyl-sn-glycerol 3-phosphate [cytosol] -> ADP [cytosol] + H+ [cytosol] + Phosphate [cytosol] + 1,2-didodecanoyl-sn-glycerol 3-phosphate [periplasm]
   Genes: WP_025607689.1 or WP_025608168.1 or WP_025608746.1

41. Phosphatidate transport via ABC system (n-C14:0, periplasm)
   ATP [cytosol] + H2O [cytosol] + 1,2-ditetradecanoyl-sn-glycerol 3-phosphate [cytosol] -> ADP [cytosol] + H+ [cytosol] + Phosphate [cytosol] + 1,2-ditetradecanoyl-sn-glycerol 3-phosphate [periplasm]
   Genes: WP_025607689.1 or WP_025608168.1 or WP_025608746.1

42. Phosphatidate transport via ABC system (n-C14:1, periplasm)
   ATP [cytosol] + H2O [cytosol] + 1,2-ditetradec-7-enoyl-sn-glycerol 3-phosphate [cytosol] -> ADP [cytosol] + H+ [cytosol] + Phosphate [cytosol] + 1,2-ditetradec-7-enoyl-sn-glycerol 3-phosphate [periplasm]
   Genes: WP_025607689.1 or WP_025608168.1 or WP_025608746.1

43. Phosphatidate transport via ABC system (n-C16:0, periplasm)
   ATP [cytosol] + H2O [cytosol] + 1,2-dihexadecanoyl-sn-glycerol 3-phosphate [cytosol] -> ADP [cytosol] + H+ [cytosol] + Phosphate [cytosol] + 1,2-dihexadecanoyl-sn-glycerol 3-phosphate [periplasm]
   Genes: WP_025607689.1 or WP_025608168.1 or WP_025608746.1

44. Phosphatidate transport via ABC system (n-C16:1, periplasm)
   ATP [cytosol] + H2O [cytosol] + 1,2-dihexadec-9-enoyl-sn-glycerol 3-phosphate [cytosol] -> ADP [cytosol] + H+ [cytosol] + Phosphate [cytosol] + 1,2-dihexadec-9-enoyl-sn-glycerol 3-phosphate [periplasm]
   Genes: WP_025607689.1 or WP_025608168.1 or WP_025608746.1

45. Phosphatidate transport via ABC system (n-C18:0, periplasm)
   ATP [cytosol] + H2O [cytosol] + 1,2-dioctadecanoyl-sn-glycerol 3-phosphate [cytosol] -> ADP [cytosol] + H+ [cytosol] + Phosphate [cytosol] + 1,2-dioctadecanoyl-sn-glycerol 3-phosphate [periplasm]
   Genes: WP_025607689.1 or WP_025608168.1 or WP_025608746.1

46. Phosphatidate transport via ABC system (n-C18:1, periplasm)
   ATP [cytosol] + H2O [cytosol] + 1,2-dioctadec-11-enoyl-sn-glycerol 3-phosphate [cytosol] -> ADP [cytosol] + H+ [cytosol] + Phosphate [cytosol] + 1,2-dioctadec-11-enoyl-sn-glycerol 3-phosphate [periplasm]
   Genes: WP_025607689.1 or WP_025608168.1 or WP_025608746.1

47. Phenylacetic acid transport via sodium symport MSF
   Sodium [periplasm] + Phenylacetic acid [periplasm] <-> Sodium [cytosol] + Phenylacetic acid [cytosol]

48. Phosphatidylethanolamine transport via ABC system (n-C12:0, periplasm)
   ATP [cytosol] + H2O [cytosol] + Phosphatidylethanolamine (didodecanoyl, n-C12:0) [cytosol] -> ADP [cytosol] + H+ [cytosol] + Phosphate [cytosol] + Phosphatidylethanolamine (didodecanoyl, n-C12:0) [periplasm]
   Genes: WP_025607689.1 or WP_025608168.1 or WP_025608746.1

49. Phosphatidylethanolamine transport via ABC system (n-C14:0, periplasm)
   ATP [cytosol] + H2O [cytosol] + Phosphatidylethanolamine (ditetradecanoyl, n-C14:0) [cytosol] -> ADP [cytosol] + H+ [cytosol] + Phosphate [cytosol] + Phosphatidylethanolamine (ditetradecanoyl, n-C14:0) [periplasm]
   Genes: WP_025607689.1 or WP_025608168.1 or WP_025608746.1

50. Phosphatidylethanolamine transport via ABC system (n-C14:1, periplasm)
   ATP [cytosol] + H2O [cytosol] + Phosphatidylethanolamine (ditetradec-7-enoyl, n-C14:1) [cytosol] -> ADP [cytosol] + H+ [cytosol] + Phosphate [cytosol] + Phosphatidylethanolamine (ditetradec-7-enoyl, n-C14:1) [periplasm]
   Genes: WP_025607689.1 or WP_025608168.1 or WP_025608746.1

51. Phosphatidylethanolamine transport via ABC system (n-C16:0, periplasm)
   ATP [cytosol] + H2O [cytosol] + Phosphatidylethanolamine (dihexadecanoyl, n-C16:0) [cytosol] -> ADP [cytosol] + H+ [cytosol] + Phosphate [cytosol] + Phosphatidylethanolamine (dihexadecanoyl, n-C16:0) [periplasm]
   Genes: WP_025607689.1 or WP_025608168.1 or WP_025608746.1

52. Phosphatidylethanolamine transport via ABC system (n-C16:1, periplasm)
   ATP [cytosol] + H2O [cytosol] + Phosphatidylethanolamine (dihexadec-9enoyl, n-C16:1) [cytosol] -> ADP [cytosol] + H+ [cytosol] + Phosphate [cytosol] + Phosphatidylethanolamine (dihexadec-9enoyl, n-C16:1) [periplasm]
   Genes: WP_025607689.1 or WP_025608168.1 or WP_025608746.1

53. Phosphatidylethanolamine transport via ABC system (n-C18:0, periplasm)
   ATP [cytosol] + H2O [cytosol] + Phosphatidylethanolamine (dioctadecanoyl, n-C18:0) [cytosol] -> ADP [cytosol] + H+ [cytosol] + Phosphate [cytosol] + Phosphatidylethanolamine (dioctadecanoyl, n-C18:0) [periplasm]
   Genes: WP_025607689.1 or WP_025608168.1 or WP_025608746.1

54. Phosphatidylethanolamine transport via ABC system (n-C18:1, periplasm)
   ATP [cytosol] + H2O [cytosol] + Phosphatidylethanolamine (dioctadec-11-enoyl, n-C18:1) [cytosol] -> ADP [cytosol] + H+ [cytosol] + Phosphate [cytosol] + Phosphatidylethanolamine (dioctadec-11-enoyl, n-C18:1) [periplasm]
   Genes: WP_025607689.1 or WP_025608168.1 or WP_025608746.1

55. Phosphatidylglycerol transport via ABC system (n-C12:0, periplasm)
   ATP [cytosol] + H2O [cytosol] + Phosphatidylglycerol (didodecanoyl, n-C12:0) [cytosol] -> ADP [cytosol] + H+ [cytosol] + Phosphate [cytosol] + Phosphatidylglycerol (didodecanoyl, n-C12:0) [periplasm]
   Genes: WP_025607689.1 or WP_025608168.1 or WP_025608746.1

56. Phosphatidylglycerol transport via ABC system (n-C14:0, periplasm)
   ATP [cytosol] + H2O [cytosol] + Phosphatidylglycerol (ditetradecanoyl, n-C14:0) [cytosol] -> ADP [cytosol] + H+ [cytosol] + Phosphate [cytosol] + Phosphatidylglycerol (ditetradecanoyl, n-C14:0) [periplasm]
   Genes: WP_025607689.1 or WP_025608168.1 or WP_025608746.1

57. Phosphatidylglycerol transport via ABC system (n-C14:1, periplasm)
   ATP [cytosol] + H2O [cytosol] + Phosphatidylglycerol (ditetradec-7-enoyl, n-C14:1) [cytosol] -> ADP [cytosol] + H+ [cytosol] + Phosphate [cytosol] + Phosphatidylglycerol (ditetradec-7-enoyl, n-C14:1) [periplasm]
   Genes: WP_025607689.1 or WP_025608168.1 or WP_025608746.1

58. Phosphatidylglycerol transport via ABC system (n-C16:0, periplasm)
   ATP [cytosol] + H2O [cytosol] + Phosphatidylglycerol (dihexadecanoyl, n-C16:0) [cytosol] -> ADP [cytosol] + H+ [cytosol] + Phosphate [cytosol] + Phosphatidylglycerol (dihexadecanoyl, n-C16:0) [periplasm]
   Genes: WP_025607689.1 or WP_025608168.1 or WP_025608746.1

59. Phosphatidylglycerol transport via ABC system (n-C16:1, periplasm)
   ATP [cytosol] + H2O [cytosol] + Phosphatidylglycerol (dihexadec-9-enoyl, n-C16:1) [cytosol] -> ADP [cytosol] + H+ [cytosol] + Phosphate [cytosol] + Phosphatidylglycerol (dihexadec-9-enoyl, n-C16:1) [periplasm]
   Genes: WP_025607689.1 or WP_025608168.1 or WP_025608746.1

60. Phosphatidylglycerol transport via ABC system (n-C18:0, periplasm)
   ATP [cytosol] + H2O [cytosol] + Phosphatidylglycerol (dioctadecanoyl, n-C18:0) [cytosol] -> ADP [cytosol] + H+ [cytosol] + Phosphate [cytosol] + Phosphatidylglycerol (dioctadecanoyl, n-C18:0) [periplasm]
   Genes: WP_025607689.1 or WP_025608168.1 or WP_025608746.1

61. Phosphatidylglycerol transport via ABC system (n-C18:1, periplasm)
   ATP [cytosol] + H2O [cytosol] + Phosphatidylglycerol (dioctadec-11-enoyl, n-C18:1) [cytosol] -> ADP [cytosol] + H+ [cytosol] + Phosphate [cytosol] + Phosphatidylglycerol (dioctadec-11-enoyl, n-C18:1) [periplasm]
   Genes: WP_025607689.1 or WP_025608168.1 or WP_025608746.1

62. Phosphatidylglycerophosphate transport via ABC system (n-C12:0, periplasm)
   ATP [cytosol] + H2O [cytosol] + Phosphatidylglycerophosphate (didodecanoyl, n-C12:0) [cytosol] -> ADP [cytosol] + H+ [cytosol] + Phosphate [cytosol] + Phosphatidylglycerophosphate (didodecanoyl, n-C12:0) [periplasm]
   Genes: WP_025607689.1 or WP_025608168.1 or WP_025608746.1

63. Phosphatidylglycerophosphate transport via ABC system (n-C14:0, periplasm)
   ATP [cytosol] + H2O [cytosol] + Phosphatidylglycerophosphate (ditetradecanoyl, n-C14:0) [cytosol] -> ADP [cytosol] + H+ [cytosol] + Phosphate [cytosol] + Phosphatidylglycerophosphate (ditetradecanoyl, n-C14:0) [periplasm]
   Genes: WP_025607689.1 or WP_025608168.1 or WP_025608746.1

64. Phosphatidylglycerophosphate transport via ABC system (n-C14:1, periplasm)
   ATP [cytosol] + H2O [cytosol] + Phosphatidylglycerophosphate (ditetradec-7-enoyl, n-C14:1) [cytosol] -> ADP [cytosol] + H+ [cytosol] + Phosphate [cytosol] + Phosphatidylglycerophosphate (ditetradec-7-enoyl, n-C14:1) [periplasm]
   Genes: WP_025607689.1 or WP_025608168.1 or WP_025608746.1

65. Phosphatidylglycerophosphate transport via ABC system (n-C16:0, periplasm)
   ATP [cytosol] + H2O [cytosol] + Phosphatidylglycerophosphate (dihexadecanoyl, n-C16:0) [cytosol] -> ADP [cytosol] + H+ [cytosol] + Phosphate [cytosol] + Phosphatidylglycerophosphate (dihexadecanoyl, n-C16:0) [periplasm]
   Genes: WP_025607689.1 or WP_025608168.1 or WP_025608746.1

66. Phosphatidylglycerophosphate transport via ABC system (n-C16:1, periplasm)
   ATP [cytosol] + H2O [cytosol] + Phosphatidylglycerophosphate (dihexadec-9-enoyl, n-C16:1) [cytosol] -> ADP [cytosol] + H+ [cytosol] + Phosphate [cytosol] + Phosphatidylglycerophosphate (dihexadec-9-enoyl, n-C16:1) [periplasm]
   Genes: WP_025607689.1 or WP_025608168.1 or WP_025608746.1

67. Phosphatidylglycerophosphate transport via ABC system (n-C18:0, periplasm)
   ATP [cytosol] + H2O [cytosol] + Phosphatidylglycerophosphate (dioctadecanoyl, n-C18:0) [cytosol] -> ADP [cytosol] + H+ [cytosol] + Phosphate [cytosol] + Phosphatidylglycerophosphate (dioctadecanoyl, n-C18:0) [periplasm]
   Genes: WP_025607689.1 or WP_025608168.1 or WP_025608746.1

68. Phosphatidylglycerophosphate transport via ABC system (n-C18:1, periplasm)
   ATP [cytosol] + H2O [cytosol] + Phosphatidylglycerophosphate (dioctadec-11-enoyl, n-C18:1) [cytosol] -> ADP [cytosol] + H+ [cytosol] + Phosphate [cytosol] + Phosphatidylglycerophosphate (dioctadec-11-enoyl, n-C18:1) [periplasm]
   Genes: WP_025607689.1 or WP_025608168.1 or WP_025608746.1

69. Inorganic diphosphatase (one proton translocation) (periplasm), EC 3.6.1.1
   H2O [cytosol] + Diphosphate [cytosol] -> 2 Phosphate [cytosol] + H+ [periplasm]
   Genes: WP_025607877.1

70. H+/Propionate symporter (periplasm)
   H+ [periplasm] + Propionate (n-C3:0) [periplasm] -> H+ [cytosol] + Propionate (n-C3:0) [cytosol]
   Genes: WP_025609359.1

71. Na+/Propionate symporter (periplasm)
   Sodium [periplasm] + Propionate (n-C3:0) [periplasm] -> Sodium [cytosol] + Propionate (n-C3:0) [cytosol]
   Genes: WP_025607286.1 or WP_025609359.1

72. L-Prolinylglycine (Pro-Gly) transport via ABC system (periplasm)
   ATP [cytosol] + H2O [cytosol] + L-Prolinylglycine [periplasm] -> ADP [cytosol] + H+ [cytosol] + Phosphate [cytosol] + L-Prolinylglycine [cytosol]

73. Na+/Proline-L symporter (periplasm)
   Sodium [periplasm] + L-Proline [periplasm] -> Sodium [cytosol] + L-Proline [cytosol]
   Genes: WP_025607286.1

74. Pyruvate reversible transport via proton symport (periplasm)
   H+ [periplasm] + Pyruvate [periplasm] <-> H+ [cytosol] + Pyruvate [cytosol]
   Genes: WP_025609359.1

75. Pyruvate transport via sodium symport
   Sodium [periplasm] + Pyruvate [periplasm] -> Sodium [cytosol] + Pyruvate [cytosol]
   Genes: WP_025609359.1

76. Salmochelin S4 transport via ABC system periplasm
   ATP [cytosol] + H2O [cytosol] + Salmochelin-S4 [cytosol] -> ADP [cytosol] + H+ [cytosol] + Phosphate [cytosol] + Salmochelin-S4 [periplasm]
   Genes: WP_025608972.1

77. Taurine transport via ABC system (periplasm), EC 3.6.3.36
   ATP [cytosol] + H2O [cytosol] + Taurine [periplasm] -> ADP [cytosol] + H+ [cytosol] + Phosphate [cytosol] + Taurine [cytosol]

78. UHBZ1t LPAREN pp RPAREN
   H+ [periplasm] + 4-Hydroxybenzoate [periplasm] <-> 4-Hydroxybenzoate [cytosol] + H+ [cytosol]
   Genes: WP_025604114.1

79. D-xylose transport in via proton symport (periplasm)
   H+ [periplasm] + D-Xylose [periplasm] -> H+ [cytosol] + D-Xylose [cytosol]
   Genes: WP_025608027.1

80. Arsenate reversible transport via symport (periplasm)
   H+ [periplasm] + Arsenate [periplasm] <-> Arsenate [cytosol] + H+ [cytosol]

81. Arsenate transporter via sodium antiport (periplasm)
   Arsenate [cytosol] + Sodium [periplasm] -> Sodium [cytosol] + Arsenate [periplasm]
   Genes: WP_025605929.1

82. Cadmium (Cd+2) transport out via proton antiport (periplasm)
   Cadmium [cytosol] + H+ [periplasm] + Potassium [periplasm] -> H+ [cytosol] + Potassium [cytosol] + Cadmium [periplasm]
   Genes: (WP_025603808.1 and WP_025603833.1 and WP_036774825.1 and WP_051364294.1) or (WP_025603808.1 and WP_025604708.1 and WP_025605349.1 and WP_084196300.1) or (WP_025603833.1 and WP_025604870.1 and WP_036774825.1 and WP_051364294.1) or (WP_025604708.1 and WP_025604870.1 and WP_025605349.1 and WP_084196300.1)

83. Ammonium transport out via K+ antiport (periplasm)
   Potassium [cytosol] + Ammonium [periplasm] -> Ammonium [cytosol] + Potassium [periplasm]
   Genes: WP_025606538.1

84. Cobalt transport out via proton antiporter (periplasm)
   Co2+ [cytosol] + H+ [periplasm] + Potassium [periplasm] -> H+ [cytosol] + Potassium [cytosol] + Co2+ [periplasm]
   Genes: (WP_025603808.1 and WP_025603833.1 and WP_036774825.1 and WP_051364294.1) or (WP_025603808.1 and WP_025604708.1 and WP_025605349.1 and WP_084196300.1) or (WP_025603833.1 and WP_025604870.1 and WP_036774825.1 and WP_051364294.1) or (WP_025604708.1 and WP_025604870.1 and WP_025605349.1 and WP_084196300.1)

85. Iron(II) transport out via antiport (periplasm)
   Fe2+ [cytosol] + H+ [periplasm] + Potassium [periplasm] -> H+ [cytosol] + Potassium [cytosol] + Fe2+ [periplasm]
   Genes: (WP_025603808.1 and WP_025603833.1 and WP_036774825.1 and WP_051364294.1) or (WP_025603808.1 and WP_025604708.1 and WP_025605349.1 and WP_084196300.1) or (WP_025603833.1 and WP_025604870.1 and WP_036774825.1 and WP_051364294.1) or (WP_025604708.1 and WP_025604870.1 and WP_025605349.1 and WP_084196300.1)

86. Iron (II) transport via ABC system (GTP) (periplasm)
   GTP [cytosol] + H2O [cytosol] + Fe2+ [periplasm] -> Fe2+ [cytosol] + GDP [cytosol] + H+ [cytosol] + Phosphate [cytosol]
   Genes: WP_025608237.1

87. Nickel transport out via antiport (periplasm)
   Nickel [cytosol] + H+ [periplasm] + Potassium [periplasm] -> H+ [cytosol] + Potassium [cytosol] + Nickel [periplasm]
   Genes: (WP_025603808.1 and WP_025603833.1 and WP_036774825.1 and WP_051364294.1) or (WP_025603808.1 and WP_025604708.1 and WP_025605349.1 and WP_084196300.1) or (WP_025603833.1 and WP_025604870.1 and WP_036774825.1 and WP_051364294.1) or (WP_025604708.1 and WP_025604870.1 and WP_025605349.1 and WP_084196300.1)

88. Zinc transport out via antiport (periplasm)
   Zinc [cytosol] + H+ [periplasm] + Potassium [periplasm] -> H+ [cytosol] + Potassium [cytosol] + Zinc [periplasm]
   Genes: (WP_025603808.1 and WP_025603833.1 and WP_036774825.1 and WP_051364294.1) or (WP_025603808.1 and WP_025604708.1 and WP_025605349.1 and WP_084196300.1) or (WP_025603833.1 and WP_025604870.1 and WP_036774825.1 and WP_051364294.1) or (WP_025604708.1 and WP_025604870.1 and WP_025605349.1 and WP_084196300.1)

89. Indole transport via proton symport, irreversible (periplasm)
   H+ [cytosol] + Indole [cytosol] -> H+ [periplasm] + Indole [periplasm]
   Genes: WP_025604694.1 or (WP_025604694.1 and WP_025604696.1) or (WP_025604694.1 and WP_025604696.1 and WP_036775281.1)

90. Indole transport via proton symport, reversible (periplasm)
   H+ [periplasm] + Indole [periplasm] <-> H+ [cytosol] + Indole [cytosol]

Subsystem: Transport, Inner Membrane